# Protein modification > phosphorylation > TKL protein kinase superfamily > protein kinase (LysM)

Organism: Ananas comosus
Source: MapMan bin assignment (PLAZA 5.0)

Genes assigned to this bin (10):
Aco016201 LOC109727625 LOC109724960 LOC109718467 Aco004658 LOC109725100 LOC109722521 Aco006695 Aco011559 LOC109707424

Identifier: 18.4.1.21
Parent bin: Protein modification > phosphorylation > TKL protein kinase superfamily
